Organism: Homo sapiens
Evidence: text mining, prediction, high-throughput screens or automatic expansion of pathway diagrams; not curated as such by hand

Text-mined or predicted regulation:
1. Transcription factors without a cited paper, each regulates transcription of [this gene product]: ATF3, E2F6, JUND, MAX, NRF1 [ENCODE-proximal]; CTCF, ETS1, FOS, GATA2, GATA3, MITF, TFAP2C [PAZAR, DoRothEA confidence D]; E2F4 [JASPAR, PAZAR, DoRothEA confidence C]; IRF9, ZNF644 [ReMap, DoRothEA confidence D]

Intercellular roles and location: intracellular

Target: ACAD9
Identifier: Q9H845
Protein name: Complex I assembly factor ACAD9, mitochondrial